Pathway: Arginine and proline metabolism - Aristaeella lactis
KEGG pathway alac00330
Organism: Aristaeella lactis (Prokaryotes > Bacteria > Clostridia > Aristaeella)
Derived from the reference map by orthology, which does not show that the pathway is active here.
Only part of this genome's gene assignments is listed here.
Class: Metabolism > Amino acid metabolism

Polyamine biosynthesis, arginine => agmatine => putrescine => spermidine (module M00133, partly present):
1) L-Arginine => Agmatine. Reaction R00566.
2) Agmatine => Putrescine. Agmatine + H2O <=> Putrescine + Urea (R01157, EC 3.5.3.11). Catalysed by agmatinase: speB (JYE50_13165).
3) New starting compound: S-Adenosyl-L-methionine => S-Adenosylmethioninamine. Reaction R00178.
4) S-Adenosylmethioninamine + Putrescine => Spermidine. S-Adenosylmethioninamine + Putrescine <=> 5'-Methylthioadenosine + Spermidine (R01920, EC 2.5.1.16). Catalysed by spermidine synthase: speE (JYE50_13160).

Further reactions:
- (S)-1-Pyrroline-5-carboxylate <=> L-Proline. L-Proline + NADP+ <=> (S)-1-Pyrroline-5-carboxylate + NADPH + H+ (R01251, EC 1.5.1.2). Catalysed by pyrroline-5-carboxylate reductase: proC (JYE50_04225).
- (S)-1-Pyrroline-5-carboxylate <=> L-Proline. L-Proline + NAD+ <=> (S)-1-Pyrroline-5-carboxylate + NADH + H+ (R01248, EC 1.5.1.2). Catalysed by pyrroline-5-carboxylate reductase: proC.
- Putrescine => N-Acetylputrescine. Acetyl-CoA + Putrescine <=> CoA + N-Acetylputrescine (R01154, EC 2.3.1.57). Catalysed by diamine N-acetyltransferase: JYE50_00990.
- N1-[(S)-3-amino-3-carboxypropyl]agmatine => N1-(3-Aminopropyl)agmatine. N1-[(S)-3-amino-3-carboxypropyl]agmatine <=> N1-(3-Aminopropyl)agmatine + CO2 (R13284, EC 4.1.1.127). Catalysed by carboxyaminopropylagmatine decarboxylase: nspC (JYE50_13175).
- L-1-Pyrroline-3-hydroxy-5-carboxylate => Hydroxyproline. Hydroxyproline + NAD+ <=> L-1-Pyrroline-3-hydroxy-5-carboxylate + NADH + H+ (R03291, EC 1.5.1.2). Catalysed by pyrroline-5-carboxylate reductase: proC.
- L-1-Pyrroline-3-hydroxy-5-carboxylate => Hydroxyproline. Hydroxyproline + NADP+ <=> L-1-Pyrroline-3-hydroxy-5-carboxylate + NADPH + H+ (R03293, EC 1.5.1.2). Catalysed by pyrroline-5-carboxylate reductase: proC.

Modules complete in this genome:
- Proline biosynthesis, glutamate => proline (M00015)
